Organism: Ananas comosus
Source: PlantRegMap
Method: promoter scan with the factor's binding motif, no further support

Genes with the motif in their promoter (258):
Aco000675, Aco006635, Aco014726, Aco029188, Aco008630, Aco001422, Aco007495, Aco010449, Aco009581, Aco027009, Aco002681, Aco017209, Aco009363, Aco017751, Aco017351, Aco023093, Aco025913, Aco015052, Aco010497, Aco029871, Aco019125, Aco031141, Aco006230, Aco014355, Aco021773,
Aco025938, Aco028884, Aco021223, Aco022298, Aco008541, Aco008321, Aco012795, Aco011950, Aco013004, Aco015471, Aco014457, Aco022985, Aco025897, Aco024860, Aco008105, Aco027415, Aco011907, Aco013821, Aco004729, Aco001178, Aco023359, Aco022848, Aco017826, Aco005277, Aco023703,
Aco006645, Aco010283, Aco021596, Aco008918, Aco017979, Aco027478, Aco007252, Aco001177, Aco024536, Aco007301, Aco000933, Aco010210, Aco021981, Aco004771, Aco031804, Aco005441, Aco001150, Aco014010, Aco001513, Aco000009, Aco012057, Aco017960, Aco016848, Aco018268, Aco018810,
Aco011428, Aco009312, Aco011515, Aco019696, Aco021222, Aco028473, Aco010496, Aco016313, Aco006218, Aco019583, Aco021965, Aco018204, Aco031825, Aco018917, Aco029793, Aco015814, Aco003538, Aco006451, Aco008804, Aco016750, Aco010994, Aco007064, Aco005917, Aco024434, Aco023430,
Aco005004, Aco018436, Aco022121, Aco025888, Aco024309, Aco027739, Aco010940, Aco014762, Aco001226, Aco005757, Aco003852, Aco016702, Aco013915, Aco006041, Aco011625, Aco010305, Aco021409, Aco031870, Aco027462, Aco007491, Aco023544, Aco023292, Aco000924, Aco003081, Aco003500,
Aco005389, Aco030469, Aco007102, Aco023003, Aco000466, Aco014741, Aco016884, Aco011269, Aco015505, Aco012017, Aco012117, Aco012884, Aco007757, Aco012176, Aco015137, Aco019836, Aco006054, Aco028235, Aco025420, Aco022861, Aco008854, Aco014462, Aco030727, Aco005645, Aco031224,
Aco014353, Aco016799, Aco029400, Aco023248, Aco012732, Aco012195, Aco008714, Aco029907, Aco022299, Aco006215, Aco011036, Aco011797, Aco011761, Aco001333, Aco005270, Aco014392, Aco017771, Aco026169, Aco013064, Aco019999, Aco007343, Aco015900, Aco028090, Aco031663, Aco024039,
Aco014749, Aco013190, Aco022168, Aco007550, Aco015160, Aco017428, Aco003293, Aco030319, Aco024786, Aco009122, Aco028004, Aco006602, Aco011182, Aco019004, Aco008172, Aco024277, Aco012185, Aco019564, Aco017166, Aco026357, Aco013644, Aco018051, Aco007575, Aco018738, Aco001253,
Aco007103, Aco031490, Aco006982, Aco018975, Aco004211, Aco004012, Aco013488, Aco002965, Aco027533, Aco015029, Aco017255, Aco003405, Aco012610, Aco014233, Aco003377, Aco030588, Aco001450, Aco011506, Aco000086, Aco030809, Aco003282, Aco020728, Aco002934, Aco026688, Aco030241,
Aco018179, Aco007116, Aco003922, Aco007227, Aco006365, Aco004947, Aco030394, Aco029869, Aco015308, Aco002445, Aco005541, Aco012008, Aco016703, Aco018023, Aco009836, Aco007176, Aco002358, Aco001623, Aco016712, Aco021781, Aco012291, Aco014676, Aco000828, Aco028430, Aco000456,
Aco013567, Aco007219, Aco001648, Aco031851, Aco002648, Aco027585, Aco021549, Aco019470

Regulon: Aco016066 targets
